Organism: Chionis minor. Proteins placed by automatic annotation (unreviewed entries).

Sub-pathway: D-glucuronate from myo-inositol
Step 1 of 1: inositol oxygenase (EC 1.13.99.1). Genes: Miox (CHIMIN_R08850, A0A7K7FLQ5)
  myo-inositol + O2 = D-glucuronate + H2O + H(+) [RHEA:23696]

Pathway: myo-inositol degradation into D-glucuronate (polyol metabolism) in Chionis minor.
